vitamin E biosynthesis (tocotrienols) in Hapterophycus canaliculatus
Subsystem of phaeogem Hapterophycus canaliculatus MALE, a genome-scale metabolic model of Hapterophycus canaliculatus. It holds 4 reactions and 7 genes.

1. S-adenosyl-L-methionine:gamma-tocotrienol 5-O-methyltransferase (RXN-14918)
   S-adenosyl-L-methionine + γ-tocotrienol → S-adenosyl-L-homocysteine + α-tocotrienol + H+  (cytosol)
   Genes: (H_canaliculatus_M_contigs35111_1_1 and H_canaliculatus_M_contigs30571_1_1) or (H_canaliculatus_M_contigs35111_1_1) or (H_canaliculatus_M_contigs18113_1_1) or (H_canaliculatus_M_contigs2591_1_1) or (H_canaliculatus_M_contigs30571_1_1) or (H_canaliculatus_M_contigs18113_1_1 and H_canaliculatus_M_contigs2591_1_1)

2. S-adenosyl-L-methionine:delta-tocotrienol 5-O-methyltransferase (RXN-14919)
   δ-tocotrienol + S-adenosyl-L-methionine → S-adenosyl-L-homocysteine + β-tocotrienol + H+  (cytosol)
   Genes: (H_canaliculatus_M_contigs35111_1_1 and H_canaliculatus_M_contigs30571_1_1) or (H_canaliculatus_M_contigs35111_1_1) or (H_canaliculatus_M_contigs18113_1_1) or (H_canaliculatus_M_contigs2591_1_1) or (H_canaliculatus_M_contigs30571_1_1) or (H_canaliculatus_M_contigs18113_1_1 and H_canaliculatus_M_contigs2591_1_1)

3. geranylgeranyl-diphosphate:homogentisate geranylgeranyltransferase (RXN-14929)
   geranylgeranyl diphosphate + homogentisate + H+ → diphosphate + 2-methyl-6-geranylgeranyl-1,4-benzoquinol + CO2  (cytosol)
   Genes: (H_canaliculatus_M_contigs56619_1_1 and H_canaliculatus_M_contigs34859_1_1 and H_canaliculatus_M_contigs39435_1_1) or (H_canaliculatus_M_contigs56619_1_1) or (H_canaliculatus_M_contigs34859_1_1) or (H_canaliculatus_M_contigs56619_1_1 and H_canaliculatus_M_contigs39435_1_1) or (H_canaliculatus_M_contigs39435_1_1)

4. S-adenosyl-L-methionine:6-geranylgeranyl-2-methylbenzene-1,4-diol C3-methyltransferase (RXN-14917)
   S-adenosyl-L-methionine + 2-methyl-6-geranylgeranyl-1,4-benzoquinol → S-adenosyl-L-homocysteine + 2,3-dimethyl-6-geranylgeranyl-1,4-benzoquinol + H+  (cytosol)
   Genes: (H_canaliculatus_M_contigs35111_1_1) or (H_canaliculatus_M_contigs30571_1_1) or (H_canaliculatus_M_contigs35111_1_1 and H_canaliculatus_M_contigs30571_1_1) or (H_canaliculatus_M_contigs18113_1_1 and H_canaliculatus_M_contigs2591_1_1)

Genes: H_canaliculatus_M_contigs35111_1_1, H_canaliculatus_M_contigs30571_1_1, H_canaliculatus_M_contigs18113_1_1, H_canaliculatus_M_contigs2591_1_1, H_canaliculatus_M_contigs56619_1_1, H_canaliculatus_M_contigs34859_1_1, H_canaliculatus_M_contigs39435_1_1